Siroheme biosynthesis in Caldilinea aerophila DSM 14535 = NBRC 104270

Class: Porphyrin-containing compound metabolism. Proteins placed by automatic annotation (unreviewed entries).

Sub-pathway: sirohydrochlorin from precorrin-2
Step 1 of 1: precorrin-2 dehydrogenase (EC 1.3.1.76). Genes: CLDAP_18780 (I0I3T0), CLDAP_23870 (I0I589)
  precorrin-2 + NAD(+) = sirohydrochlorin + NADH + 2 H(+) [RHEA:15613]
